AMP biosynthesis via de novo pathway in Frankliniella occidentalis

Class: Purine metabolism. Proteins placed by automatic annotation (unreviewed entries).

Sub-pathway: AMP from IMP
Step 1 of 2: adenylosuccinate synthase (EC 6.3.4.4). Genes: LOC113205146 (A0A6J1SB12)
  IMP + L-aspartate + GTP = N(6)-(1,2-dicarboxyethyl)-AMP + GDP + phosphate + 2 H(+) [RHEA:15753]
Step 2 of 2: adenylosuccinate lyase (EC 4.3.2.2). Genes: LOC113216866 (A0A6J1TLE0)
  (2S)-2-[5-amino-1-(5-phospho-beta-D-ribosyl)imidazole-4-carboxamido]succinate = 5-amino-1-(5-phospho-beta-D-ribosyl)imidazole-4-carboxamide + fumarate [RHEA:23920]
  N(6)-(1,2-dicarboxyethyl)-AMP = fumarate + AMP [RHEA:16853]
